MapMan bin: RNA biosynthesis > RNA polymerase II-dependent transcription > transcription initiation > SNAP snRNA transcription factor complex > component SNAPC3/SRD2
Species: Coffea canephora
Database: MapMan bin assignment (PLAZA 5.0)
Identifier: 15.3.3.7.2
Parent bin: RNA biosynthesis > RNA polymerase II-dependent transcription > transcription initiation > SNAP snRNA transcription factor complex

Genes assigned to this bin (2):
- Cc09_g09390
- Cc07_g14650
